One subsystem of EMBL GEMs Halomonas salina B6, a genome-scale metabolic model of Halomonas salina B6: 125 reactions and 48 genes.
The model file names no subsystems; reactions are grouped by the subsystem or pathway that their identifiers have in BiGG, VMH, KEGG or MetaCyc, so a group may be only a fragment of its pathway.

1. 3-oxoacyl-[acyl-carrier-protein] reductase (n-C4:0), EC 1.1.1.100
   Acetoacetyl-ACP + H+ + NADPH <=> (3R)-3-Hydroxyacyl-[acyl-carrier protein] + NADP+  (cytosol)
   Genes: WP_040184907.1 or WP_040187199.1 or WP_040187491.1

2. 3-hydroxyacyl-[acyl-carrier-protein] dehydratase (n-C4:0), EC 4.2.1.58
   (3R)-3-Hydroxyacyl-[acyl-carrier protein] => But-2-enoyl-[acyl-carrier protein] + H2O  (cytosol)
   Genes: WP_040183089.1 or WP_040185041.1

3. Enoyl-[acyl-carrier-protein] reductase (NADPH) (n-C4:0), EC 2.3.1.86
   But-2-enoyl-[acyl-carrier protein] + H+ + NADPH => Butyryl-ACP (n-C4:0ACP) + NADP+  (cytosol)

4. 3-oxoacyl-[acyl-carrier-protein] synthase (n-C6:0), EC 2.3.1.86
   Butyryl-ACP (n-C4:0ACP) + H+ + Malonyl-[acyl-carrier protein] => 3-Oxohexanoyl-[acyl-carrier protein] + Acyl carrier protein + CO2  (cytosol)
   Genes: WP_040183090.1 or WP_040186091.1 or WP_040187483.1

5. 3-oxoacyl-[acyl-carrier-protein] reductase (n-C6:0), EC 2.3.1.86
   3-Oxohexanoyl-[acyl-carrier protein] + H+ + NADPH <=> (R)-3-Hydroxyhexanoyl-[acyl-carrier protein] + NADP+  (cytosol)
   Genes: WP_040184907.1 or WP_040187199.1 or WP_040187491.1

6. 3-hydroxyacyl-[acyl-carrier-protein] dehydratase (n-C6:0), EC 4.2.1.59
   (R)-3-Hydroxyhexanoyl-[acyl-carrier protein] => H2O + Trans-Hex-2-enoyl-[acyl-carrier protein]  (cytosol)
   Genes: WP_040183089.1 or WP_040185041.1

7. Enoyl-[acyl-carrier-protein] reductase (NADPH) (n-C6:0), EC 2.3.1.86
   H+ + NADPH + Trans-Hex-2-enoyl-[acyl-carrier protein] => Hexanoyl-ACP (n-C6:0ACP) + NADP+  (cytosol)

8. 3-oxoacyl-[acyl-carrier-protein] synthase (n-C8:0), EC 2.3.1.86
   H+ + Hexanoyl-ACP (n-C6:0ACP) + Malonyl-[acyl-carrier protein] => 3-Oxooctanoyl-[acyl-carrier protein] + Acyl carrier protein + CO2  (cytosol)
   Genes: WP_040183090.1 or WP_040186091.1 or WP_040187483.1

9. 3-oxoacyl-[acyl-carrier-protein] reductase (n-C8:0), EC 2.3.1.86
   3-Oxooctanoyl-[acyl-carrier protein] + H+ + NADPH <=> (R)-3-Hydroxyoctanoyl-[acyl-carrier protein] + NADP+  (cytosol)
   Genes: WP_040184907.1 or WP_040187199.1 or WP_040187491.1

10. 3-hydroxyacyl-[acyl-carrier-protein] dehydratase (n-C8:0), EC 4.2.1.59
   (R)-3-Hydroxyoctanoyl-[acyl-carrier protein] => H2O + Trans-Oct-2-enoyl-[acyl-carrier protein]  (cytosol)
   Genes: WP_040183089.1 or WP_040185041.1

11. Enoyl-[acyl-carrier-protein] reductase (NADPH) (n-C8:0), EC 2.3.1.86
   H+ + NADPH + Trans-Oct-2-enoyl-[acyl-carrier protein] => NADP+ + Octanoyl-ACP (n-C8:0ACP)  (cytosol)

12. 3-oxoacyl-[acyl-carrier-protein] synthase (n-C10:0), EC 2.3.1.86
   H+ + Malonyl-[acyl-carrier protein] + Octanoyl-ACP (n-C8:0ACP) => 3-Oxodecanoyl-[acyl-carrier protein] + Acyl carrier protein + CO2  (cytosol)
   Genes: WP_040183090.1 or WP_040186091.1 or WP_040187483.1

13. 3-oxoacyl-[acyl-carrier-protein] reductase (n-C10:0), EC 2.3.1.86
   3-Oxodecanoyl-[acyl-carrier protein] + H+ + NADPH <=> (R)-3-Hydroxydecanoyl-[acyl-carrier protein] + NADP+  (cytosol)
   Genes: WP_040184907.1 or WP_040187199.1 or WP_040187491.1

14. 3-hydroxyacyl-[acyl-carrier-protein] dehydratase (n-C10:0), EC 4.2.1.59
   (R)-3-Hydroxydecanoyl-[acyl-carrier protein] => H2O + Trans-Dec-2-enoyl-[acyl-carrier protein]  (cytosol)
   Genes: WP_040183089.1 or WP_040185041.1

15. Trans-2-decenoyl-ACP isomerase
   Trans-Dec-2-enoyl-[acyl-carrier protein] <=> Cis-dec-3-enoyl-[acyl-carrier protein] (n-C10:1)  (cytosol)
   Genes: WP_040183089.1

16. 3-oxoacyl-[acyl-carrier-protein] synthase (n-C12:1), EC 2.3.1.41
   Cis-dec-3-enoyl-[acyl-carrier protein] (n-C10:1) + H+ + Malonyl-[acyl-carrier protein] => 3-oxo-cis-dodec-5-enoyl-[acyl-carrier protein] + Acyl carrier protein + CO2  (cytosol)
   Genes: WP_040183090.1 or WP_040186091.1

17. 3-oxoacyl-[acyl-carrier-protein] reductase (n-C12:1), EC 1.1.1.100
   3-oxo-cis-dodec-5-enoyl-[acyl-carrier protein] + H+ + NADPH => (R)-3-hydroxy-cis-dodec-5-enoyl-[acyl-carrier protein] + NADP+  (cytosol)
   Genes: WP_040184907.1 or WP_040187199.1 or WP_040187491.1

18. 3-hydroxyacyl-[acyl-carrier-protein] dehydratase (n-C12:1), EC 4.2.1.61
   (R)-3-hydroxy-cis-dodec-5-enoyl-[acyl-carrier protein] => H2O + Trans-3-cis-5-dodecenoyl-[acyl-carrier protein]  (cytosol)
   Genes: WP_040183089.1 or WP_040185041.1

19. Enoyl-[acyl-carrier-protein] reductase (NADPH) (n-C12:1), EC 1.3.1.10
   H+ + NADPH + Trans-3-cis-5-dodecenoyl-[acyl-carrier protein] => Cis-dodec-5-enoyl-[acyl-carrier protein] (n-C12:1) + NADP+  (cytosol)

20. 3-oxoacyl-[acyl-carrier-protein] synthase (n-C14:1), EC 2.3.1.41
   Cis-dodec-5-enoyl-[acyl-carrier protein] (n-C12:1) + H+ + Malonyl-[acyl-carrier protein] => 3-oxo-cis-myristol-7-eoyl-[acyl-carrier protein] + Acyl carrier protein + CO2  (cytosol)
   Genes: WP_040183090.1 or WP_040186091.1

21. 3-oxoacyl-[acyl-carrier-protein] reductase (n-C14:1), EC 1.1.1.100
   3-oxo-cis-myristol-7-eoyl-[acyl-carrier protein] + H+ + NADPH => (R)-3-hydroxy-cis-myristol-7-eoyl-[acyl-carrier protein] + NADP+  (cytosol)
   Genes: WP_040184907.1 or WP_040187199.1 or WP_040187491.1

22. 3-hydroxyacyl-[acyl-carrier-protein] dehydratase (n-C14:1), EC 4.2.1.61
   (R)-3-hydroxy-cis-myristol-7-eoyl-[acyl-carrier protein] => H2O + Trans-3-cis-7-myristoleoyl-[acyl-carrier protein]  (cytosol)
   Genes: WP_040183089.1 or WP_040185041.1

23. Enoyl-[acyl-carrier-protein] reductase (NADPH) (n-C14:1), EC 1.3.1.10
   H+ + NADPH + Trans-3-cis-7-myristoleoyl-[acyl-carrier protein] => NADP+ + Cis-tetradec-7-enoyl-[acyl-carrier protein] (n-C14:1)  (cytosol)

24. 3-oxoacyl-[acyl-carrier-protein] synthase (n-C16:1), EC 2.3.1.41
   H+ + Malonyl-[acyl-carrier protein] + Cis-tetradec-7-enoyl-[acyl-carrier protein] (n-C14:1) => 3-oxo-cis-palm-9-eoyl-[acyl-carrier protein] + Acyl carrier protein + CO2  (cytosol)
   Genes: WP_040183090.1 or WP_040186091.1

25. 3-oxoacyl-[acyl-carrier-protein] reductase (n-C16:1), EC 1.1.1.100
   3-oxo-cis-palm-9-eoyl-[acyl-carrier protein] + H+ + NADPH => (R)-3-hydroxy-cis-palm-9-eoyl-[acyl-carrier protein] + NADP+  (cytosol)
   Genes: WP_040184907.1 or WP_040187199.1 or WP_040187491.1

26. 3-hydroxyacyl-[acyl-carrier-protein] dehydratase (n-C16:1), EC 4.2.1.61
   (R)-3-hydroxy-cis-palm-9-eoyl-[acyl-carrier protein] => H2O + Trans-3-cis-9-palmitoleoyl-[acyl-carrier protein]  (cytosol)
   Genes: WP_040183089.1 or WP_040185041.1

27. Enoyl-[acyl-carrier-protein] reductase (NADPH) (n-C16:1), EC 1.3.1.10
   H+ + NADPH + Trans-3-cis-9-palmitoleoyl-[acyl-carrier protein] => Cis-hexadec-9-enoyl-[acyl-carrier protein] (n-C16:1) + NADP+  (cytosol)

28. 3-oxoacyl-[acyl-carrier-protein] synthase (n-C18:1), EC 2.3.1.179
   H+ + Cis-hexadec-9-enoyl-[acyl-carrier protein] (n-C16:1) + Malonyl-[acyl-carrier protein] => 3-oxo-cis-vacc-11-enoyl-[acyl-carrier protein] + Acyl carrier protein + CO2  (cytosol)
   Genes: WP_040183090.1 or WP_040186091.1 or WP_040187483.1

29. 3-oxoacyl-[acyl-carrier-protein] reductase (n-C18:1), EC 1.1.1.100
   3-oxo-cis-vacc-11-enoyl-[acyl-carrier protein] + H+ + NADPH => (R)-3-hydroxy-cis-vacc-11-enoyl-[acyl-carrier protein] + NADP+  (cytosol)
   Genes: WP_040184907.1 or WP_040187199.1 or WP_040187491.1

30. 3-hydroxyacyl-[acyl-carrier-protein] dehydratase (n-C18:1), EC 4.2.1.61
   (R)-3-hydroxy-cis-vacc-11-enoyl-[acyl-carrier protein] => H2O + Trans-3-cis-11-vacceoyl-[acyl-carrier protein]  (cytosol)
   Genes: WP_040183089.1 or WP_040185041.1

31. Enoyl-[acyl-carrier-protein] reductase (NADPH) (n-C18:1), EC 1.3.1.10
   H+ + NADPH + Trans-3-cis-11-vacceoyl-[acyl-carrier protein] => NADP+ + Cis-octadec-11-enoyl-[acyl-carrier protein] (n-C18:1)  (cytosol)

32. Acyl-[acyl-carrier-protein] synthetase (n-C14:0), EC 6.2.1.20
   Acyl carrier protein + ATP + Tetradecanoate (n-C14:0) => AMP + Myristoyl-ACP (n-C14:0ACP) + Diphosphate  (cytosol)
   Genes: WP_082042581.1

33. 3-oxoacyl-[acyl-carrier-protein] synthase (n-C16:0), EC 2.3.1.86
   H+ + Malonyl-[acyl-carrier protein] + Myristoyl-ACP (n-C14:0ACP) => 3-Oxohexadecanoyl-[acyl-carrier protein] + Acyl carrier protein + CO2  (cytosol)
   Genes: WP_040183090.1 or WP_040186091.1 or WP_040187483.1

34. 3-oxoacyl-[acyl-carrier-protein] reductase (n-C16:0), EC 2.3.1.86
   3-Oxohexadecanoyl-[acyl-carrier protein] + H+ + NADPH <=> R-3-hydroxypalmitoyl-[acyl-carrier protein] + NADP+  (cytosol)
   Genes: WP_040184907.1 or WP_040187199.1 or WP_040187491.1

35. 3-hydroxyacyl-[acyl-carrier-protein] dehydratase (n-C16:0), EC 4.2.1.59
   R-3-hydroxypalmitoyl-[acyl-carrier protein] => H2O + Trans-Hexadec-2-enoyl-[acyl-carrier protein]  (cytosol)
   Genes: WP_040183089.1 or WP_040185041.1

36. Enoyl-[acyl-carrier-protein] reductase (NADPH) (n-C16:0), EC 1.3.1.10
   H+ + NADPH + Trans-Hexadec-2-enoyl-[acyl-carrier protein] => NADP+ + Palmitoyl-ACP (n-C16:0ACP)  (cytosol)

37. 3-oxoacyl-[acyl-carrier-protein] synthase (n-C18:0), EC 2.3.1.41
   H+ + Malonyl-[acyl-carrier protein] + Palmitoyl-ACP (n-C16:0ACP) => 3-Oxooctadecanoyl-[acyl-carrier protein] + Acyl carrier protein + CO2  (cytosol)
   Genes: WP_040183090.1 or WP_040186091.1 or WP_040187483.1

38. 3-oxoacyl-[acyl-carrier-protein] reductase (n-C18:0), EC 1.1.1.100
   3-Oxooctadecanoyl-[acyl-carrier protein] + H+ + NADPH <=> (R)-3-Hydroxyoctadecanoyl-[acyl-carrier protein] + NADP+  (cytosol)
   Genes: WP_040184907.1 or WP_040187199.1 or WP_040187491.1

39. 3-hydroxyacyl-[acyl-carrier-protein] dehydratase (n-C18:0), EC 4.2.1.61
   (R)-3-Hydroxyoctadecanoyl-[acyl-carrier protein] => H2O + Trans-octadec-2-enoyl-[acyl-carrier protein]  (cytosol)
   Genes: WP_040183089.1 or WP_040185041.1

40. Enoyl-[acyl-carrier-protein] reductase (NADPH) (n-C18:0), EC 1.3.1.10
   H+ + NADPH + Trans-octadec-2-enoyl-[acyl-carrier protein] => NADP+ + Octadecanoyl-ACP (n-C18:0ACP)  (cytosol)

41. Acyl-[acyl-carrier-protein] synthetase  (n-C14:1), EC 6.2.1.20
   Acyl carrier protein + ATP + Tetradecenoate (n-C14:1) => AMP + Diphosphate + Cis-tetradec-7-enoyl-[acyl-carrier protein] (n-C14:1)  (cytosol)
   Genes: WP_082042581.1

42. Fatty-acyl-ACP hydrolase, EC 3.1.2.14
   H2O + Cis-tetradec-7-enoyl-[acyl-carrier protein] (n-C14:1) => Acyl carrier protein + H+ + Tetradecenoate (n-C14:1)  (cytosol)
   Genes: WP_040186824.1

43. Acyl-[acyl-carrier-protein] synthetase  (n-C16:0), EC 6.2.1.20
   Acyl carrier protein + ATP + Hexadecanoate (n-C16:0) => AMP + Palmitoyl-ACP (n-C16:0ACP) + Diphosphate  (cytosol)
   Genes: WP_082042581.1

44. Fatty-acyl-ACP hydrolase, EC 3.1.2.14
   H2O + Palmitoyl-ACP (n-C16:0ACP) => Acyl carrier protein + H+ + Hexadecanoate (n-C16:0)  (cytosol)
   Genes: WP_040186824.1

45. Acyl-[acyl-carrier-protein] synthetase  (n-C16:1)
   Acyl carrier protein + ATP + Hexadecenoate (n-C16:1) => AMP + Cis-hexadec-9-enoyl-[acyl-carrier protein] (n-C16:1) + Diphosphate  (cytosol)
   Genes: WP_082042581.1

46. Fatty-acyl-ACP hydrolase, EC 3.1.2.14
   H2O + Cis-hexadec-9-enoyl-[acyl-carrier protein] (n-C16:1) => Acyl carrier protein + H+ + Hexadecenoate (n-C16:1)  (cytosol)
   Genes: WP_040186824.1

47. Acyl-[acyl-carrier-protein] synthetase  (n-C18:1)
   Acyl carrier protein + ATP + Octadecenoate (n-C18:1) => AMP + Cis-octadec-11-enoyl-[acyl-carrier protein] (n-C18:1) + Diphosphate  (cytosol)
   Genes: WP_082042581.1

48. Acyl-[acyl-carrier-protein] synthetase  (n-C18:0), EC 6.2.1.20
   Acyl carrier protein + ATP + Octadecanoate (n-C18:0) => AMP + Octadecanoyl-ACP (n-C18:0ACP) + Diphosphate  (cytosol)
   Genes: WP_082042581.1

49. Acyl-[acyl-carrier-protein] synthetase  (n-C12:0), EC 6.2.1.
   Acyl carrier protein + ATP + Dodecanoate (n-C12:0) => AMP + Dodecanoyl-ACP (n-C12:0ACP) + Diphosphate  (cytosol)
   Genes: WP_082042581.1

50. 3-oxoacyl-[acyl-carrier-protein] synthase (n-C14:0), EC 2.3.1.86
   Dodecanoyl-ACP (n-C12:0ACP) + H+ + Malonyl-[acyl-carrier protein] => 3-Oxotetradecanoyl-[acyl-carrier protein] + Acyl carrier protein + CO2  (cytosol)
   Genes: WP_040183090.1 or WP_040186091.1 or WP_040187483.1

51. 3-oxoacyl-[acyl-carrier-protein] reductase (n-C14:0), EC 2.3.1.86
   3-Oxotetradecanoyl-[acyl-carrier protein] + H+ + NADPH <=> (R)-3-Hydroxytetradecanoyl-[acyl-carrier protein] + NADP+  (cytosol)
   Genes: WP_040184907.1 or WP_040187199.1 or WP_040187491.1

52. 3-hydroxyacyl-[acyl-carrier-protein] dehydratase (n-C14:0), EC 4.2.1.59
   (R)-3-Hydroxytetradecanoyl-[acyl-carrier protein] => H2O + Trans-Tetradec-2-enoyl-[acyl-carrier protein]  (cytosol)
   Genes: WP_040183089.1 or WP_040185041.1

53. Enoyl-[acyl-carrier-protein] reductase (NADPH) (n-C14:0), EC 2.3.1.86
   H+ + NADPH + Trans-Tetradec-2-enoyl-[acyl-carrier protein] => Myristoyl-ACP (n-C14:0ACP) + NADP+  (cytosol)

54. Fatty-acyl-ACP hydrolase, EC 3.1.2.14
   H2O + Myristoyl-ACP (n-C14:0ACP) => Acyl carrier protein + H+ + Tetradecanoate (n-C14:0)  (cytosol)
   Genes: WP_040186824.1

55. Acyl-[acyl-carrier-protein] synthetase  (n-C10:0), EC 6.2.1.20
   Acyl carrier protein + ATP + Decanoate (n-C10:0) => AMP + Decanoyl-ACP (n-C10:0ACP) + Diphosphate  (cytosol)
   Genes: WP_082042581.1

56. 3-oxoacyl-[acyl-carrier-protein] synthase (n-C12:0), EC 2.3.1.86
   Decanoyl-ACP (n-C10:0ACP) + H+ + Malonyl-[acyl-carrier protein] => 3-Oxododecanoyl-[acyl-carrier protein] + Acyl carrier protein + CO2  (cytosol)
   Genes: WP_040183090.1 or WP_040186091.1 or WP_040187483.1

57. 3-oxoacyl-[acyl-carrier-protein] reductase (n-C12:0), EC 2.3.1.86
   3-Oxododecanoyl-[acyl-carrier protein] + H+ + NADPH <=> (R)-3-Hydroxydodecanoyl-[acyl-carrier protein] + NADP+  (cytosol)
   Genes: WP_040184907.1 or WP_040187199.1 or WP_040187491.1

58. 3-hydroxyacyl-[acyl-carrier-protein] dehydratase (n-C12:0), EC 4.2.1.59
   (R)-3-Hydroxydodecanoyl-[acyl-carrier protein] => H2O + Trans-Dodec-2-enoyl-[acyl-carrier protein]  (cytosol)
   Genes: WP_040183089.1 or WP_040185041.1

59. Enoyl-[acyl-carrier-protein] reductase (NADPH) (n-C12:0), EC 2.3.1.86
   H+ + NADPH + Trans-Dodec-2-enoyl-[acyl-carrier protein] => Dodecanoyl-ACP (n-C12:0ACP) + NADP+  (cytosol)

60. Fatty-acyl-ACP hydrolase, EC 3.1.2.21
   Dodecanoyl-ACP (n-C12:0ACP) + H2O => Acyl carrier protein + Dodecanoate (n-C12:0) + H+  (cytosol)
   Genes: WP_040186824.1

61. Acyl-[acyl-carrier-protein] synthetase  (n-C8:0), EC 6.2.1.
   Acyl carrier protein + ATP + Octanoate (n-C8:0) => AMP + Octanoyl-ACP (n-C8:0ACP) + Diphosphate  (cytosol)
   Genes: WP_082042581.1

62. Fatty-acyl-ACP hydrolase, EC 3.1.2.21
   H2O + Octanoyl-ACP (n-C8:0ACP) => Acyl carrier protein + H+ + Octanoate (n-C8:0)  (cytosol)
   Genes: WP_040186824.1

63. Fatty-acyl-ACP hydrolase, EC 3.1.2.21
   Decanoyl-ACP (n-C10:0ACP) + H2O => Acyl carrier protein + Decanoate (n-C10:0) + H+  (cytosol)
   Genes: WP_040186824.1

64. D-alanine-D-alanine ligase (reversible), EC 6.3.2.4
   2 D-Alanine + ATP <=> ADP + D-Alanyl-D-alanine + H+ + Phosphate  (cytosol)
   Genes: WP_040187543.1

65. UDP-N-acetylmuramoyl-L-alanyl-D-glutamyl-meso-2,6-diaminopimeloyl-D-alanyl-D-alanine synthetase, EC 6.3.2.10
   D-Alanyl-D-alanine + ATP + UDP-N-acetylmuramoyl-L-alanyl-D-gamma-glutamyl-meso-2,6-diaminopimelate => ADP + H+ + Phosphate + UDP-N-acetylmuramoyl-L-alanyl-D-glutamyl-meso-2,6-diaminopimeloyl-D-alanyl-D-alanine  (cytosol)
   Genes: WP_040187549.1

66. Phospho-N-acetylmuramoyl-pentapeptide-transferase (meso-2,6-diaminopimelate), EC 2.7.8.13
   Undecaprenyl phosphate + UDP-N-acetylmuramoyl-L-alanyl-D-glutamyl-meso-2,6-diaminopimeloyl-D-alanyl-D-alanine => Undecaprenyl-diphospho-N-acetylmuramoyl-L-alanyl-D-glutamyl-meso-2,6-diaminopimeloyl-D-alanyl-D-alanine + UMP  (cytosol)
   Genes: WP_040187547.1

67. UDP-N-acetylglucosamine-N-acetylmuramyl-(pentapeptide)pyrophosphoryl-undecaprenol N-acetylglucosamine transferase, EC 2.4.1.227
   UDP-N-acetyl-D-glucosamine + Undecaprenyl-diphospho-N-acetylmuramoyl-L-alanyl-D-glutamyl-meso-2,6-diaminopimeloyl-D-alanyl-D-alanine => H+ + Undecaprenyl-diphospho-N-acetylmuramoyl-(N-acetylglucosamine)-L-ala-D-glu-meso-2,6-diaminopimeloyl-D-ala-D-ala + UDP  (cytosol)
   Genes: WP_040187544.1

68. Fatty-acid-CoA ligase (decanoate transport via vectoral Co-A coupling)
   ATP [cytosol] + CoA [cytosol] + Decanoate (n-C10:0) [periplasm] + H+ [periplasm] => AMP [cytosol] + Decanoyl-CoA (n-C10:0CoA) [cytosol] + H+ [cytosol] + Diphosphate [cytosol]
   Genes: WP_040184243.1 or WP_040185809.1 or WP_040186086.1 or WP_040186145.1 or WP_040187122.1

69. Fatty-acid-CoA thioesterase (decanoate), EC 3.1.2.2
   Decanoyl-CoA (n-C10:0CoA) + H2O => CoA + Decanoate (n-C10:0) + H+  (cytosol)
   Genes: WP_040185379.1

70. Fatty-acid-CoA ligase (dodecanoate transport via vectoral Co-A coupling)
   ATP [cytosol] + CoA [cytosol] + Dodecanoate (n-C12:0) [periplasm] + H+ [periplasm] => AMP [cytosol] + Dodecanoyl-CoA (n-C12:0CoA) [cytosol] + H+ [cytosol] + Diphosphate [cytosol]
   Genes: WP_040184243.1 or WP_040185809.1 or WP_040186086.1 or WP_040186145.1 or WP_040187122.1

71. Fatty-acid-CoA thioesterase (dodecanoate), EC 3.1.2.2
   Dodecanoyl-CoA (n-C12:0CoA) + H2O => CoA + Dodecanoate (n-C12:0) + H+  (cytosol)
   Genes: WP_040185379.1

72. Fatty-acid-CoA ligase (tetradecanoate transport via vectoral Co-A coupling)
   ATP [cytosol] + CoA [cytosol] + H+ [periplasm] + Tetradecanoate (n-C14:0) [periplasm] => AMP [cytosol] + H+ [cytosol] + Diphosphate [cytosol] + Tetradecanoyl-CoA (n-C14:0CoA) [cytosol]
   Genes: WP_040184243.1 or WP_040185809.1 or WP_040186086.1 or WP_040186145.1 or WP_040187122.1

73. Fatty-acid-CoA thioesterase (tetradecanoate), EC 3.1.2.2
   H2O + Tetradecanoyl-CoA (n-C14:0CoA) => CoA + H+ + Tetradecanoate (n-C14:0)  (cytosol)
   Genes: WP_040183983.1 or WP_040185379.1

74. Fatty-acid-CoA ligase (tetradecenoate transport via vectoral Co-A coupling)
   ATP [cytosol] + CoA [cytosol] + H+ [periplasm] + Tetradecenoate (n-C14:1) [periplasm] => AMP [cytosol] + H+ [cytosol] + Diphosphate [cytosol] + Tetradecenoyl-CoA (n-C14:1CoA) [cytosol]
   Genes: WP_040184243.1 or WP_040185809.1 or WP_040186086.1 or WP_040187122.1

75. Fatty-acid-CoA thioesterase (tetradecenoate)
   H2O + Tetradecenoyl-CoA (n-C14:1CoA) => CoA + H+ + Tetradecenoate (n-C14:1)  (cytosol)
   Genes: WP_040185379.1

76. Fatty-acid-CoA ligase (hexadecanoate transport via vectoral Co-A coupling)
   ATP [cytosol] + CoA [cytosol] + H+ [periplasm] + Hexadecanoate (n-C16:0) [periplasm] => AMP [cytosol] + H+ [cytosol] + Palmitoyl-CoA (n-C16:0CoA) [cytosol] + Diphosphate [cytosol]
   Genes: WP_040184243.1 or WP_040185809.1 or WP_040186086.1 or WP_040186145.1 or WP_040187122.1

77. Fatty-acid-CoA thioesterase (hexadecanoate), EC 3.1.2.22
   H2O + Palmitoyl-CoA (n-C16:0CoA) => CoA + H+ + Hexadecanoate (n-C16:0)  (cytosol)
   Genes: WP_040183983.1 or WP_040185379.1

78. Fatty-acid-CoA ligase (hexadecenoate transport via vectoral Co-A coupling)
   ATP [cytosol] + CoA [cytosol] + H+ [periplasm] + Hexadecenoate (n-C16:1) [periplasm] => AMP [cytosol] + H+ [cytosol] + Hexadecenoyl-CoA (n-C16:1CoA) [cytosol] + Diphosphate [cytosol]
   Genes: WP_040184243.1 or WP_040185809.1 or WP_040186086.1 or WP_040187122.1

79. Fatty-acid-CoA thioesterase (hexadecenoate)
   H2O + Hexadecenoyl-CoA (n-C16:1CoA) => CoA + H+ + Hexadecenoate (n-C16:1)  (cytosol)
   Genes: WP_040183983.1 or WP_040185379.1

80. Fatty-acid-CoA ligase (octadecanoate transport via vectoral Co-A coupling)
   ATP [cytosol] + CoA [cytosol] + H+ [periplasm] + Octadecanoate (n-C18:0) [periplasm] => AMP [cytosol] + H+ [cytosol] + Diphosphate [cytosol] + Stearoyl-CoA (n-C18:0CoA) [cytosol]
   Genes: WP_040184243.1 or WP_040185809.1 or WP_040186086.1 or WP_040187122.1

81. Fatty-acid-CoA thioesterase (octadecanoate), EC 3.1.2.2
   H2O + Stearoyl-CoA (n-C18:0CoA) => CoA + H+ + Octadecanoate (n-C18:0)  (cytosol)
   Genes: WP_040185379.1

82. Fatty-acid-CoA ligase (octadecenoate transport via vectoral Co-A coupling)
   ATP [cytosol] + CoA [cytosol] + H+ [periplasm] + Octadecenoate (n-C18:1) [periplasm] => AMP [cytosol] + H+ [cytosol] + Octadecenoyl-CoA (n-C18:1CoA) [cytosol] + Diphosphate [cytosol]
   Genes: WP_040184243.1 or WP_040185809.1 or WP_040186086.1 or WP_040187122.1

83. Fatty-acid-CoA thioesterase (octadecenoate)
   H2O + Octadecenoyl-CoA (n-C18:1CoA) => CoA + H+ + Octadecenoate (n-C18:1)  (cytosol)
   Genes: WP_040185379.1

84. Fatty-acid-CoA ligase (hexanoate transport via vectoral Co-A coupling)
   ATP [cytosol] + CoA [cytosol] + H+ [periplasm] + Hexanoate (n-C6:0) [periplasm] => AMP [cytosol] + H+ [cytosol] + Hexanoyl-CoA (n-C6:0CoA) [cytosol] + Diphosphate [cytosol]
   Genes: WP_040184243.1 or WP_040185809.1 or WP_040186086.1 or WP_040186145.1 or WP_040187122.1

85. Fatty-acid-CoA thioesterase (hexanoate)
   H2O + Hexanoyl-CoA (n-C6:0CoA) => CoA + H+ + Hexanoate (n-C6:0)  (cytosol)
   Genes: WP_040185379.1

86. Fatty-acid-CoA ligase (octanoate transport via vectoral Co-A coupling)
   ATP [cytosol] + CoA [cytosol] + H+ [periplasm] + Octanoate (n-C8:0) [periplasm] => AMP [cytosol] + H+ [cytosol] + Octanoyl-CoA (n-C8:0CoA) [cytosol] + Diphosphate [cytosol]
   Genes: WP_040184243.1 or WP_040185809.1 or WP_040186086.1 or WP_040186145.1 or WP_040187122.1

87. Fatty-acid-CoA thioesterase (octanoate)
   H2O + Octanoyl-CoA (n-C8:0CoA) => CoA + H+ + Octanoate (n-C8:0)  (cytosol)
   Genes: WP_040185379.1

88. Glucosamine-1-phosphate N-acetyltransferase, EC 2.3.1.157
   Acetyl-CoA + D-Glucosamine 1-phosphate => N-Acetyl-D-glucosamine 1-phosphate + CoA + H+  (cytosol)
   Genes: WP_082042491.1

89. UDP-N-acetylglucosamine diphosphorylase, EC 2.7.7.23
   N-Acetyl-D-glucosamine 1-phosphate + H+ + UTP => Diphosphate + UDP-N-acetyl-D-glucosamine  (cytosol)
   Genes: WP_082042491.1

90. UDP-N-acetylglucosamine 1-carboxyvinyltransferase, EC 2.5.1.7
   Phosphoenolpyruvate + UDP-N-acetyl-D-glucosamine => Phosphate + UDP-N-acetyl-3-O-(1-carboxyvinyl)-D-glucosamine  (cytosol)
   Genes: WP_040187585.1

91. UDP-N-acetylenolpyruvoylglucosamine reductase, EC 1.3.1.98
   H+ + NADPH + UDP-N-acetyl-3-O-(1-carboxyvinyl)-D-glucosamine => NADP+ + UDP-N-acetylmuramate  (cytosol)
   Genes: WP_040187512.1

92. UDP-N-acetylmuramoyl-L-alanine synthetase, EC 6.3.2.8
   L-Alanine + ATP + UDP-N-acetylmuramate => ADP + H+ + Phosphate + UDP-N-acetylmuramoyl-L-alanine  (cytosol)
   Genes: WP_098180675.1

93. UDP-N-acetylmuramoyl-L-alanyl-D-glutamate synthetase, EC 6.3.2.9
   ATP + D-Glutamate + UDP-N-acetylmuramoyl-L-alanine => ADP + H+ + Phosphate + UDP-N-acetylmuramoyl-L-alanyl-D-glutamate  (cytosol)
   Genes: WP_040187546.1

94. UDP-N-acetylmuramoyl-L-alanyl-D-glutamyl-meso-2,6-diaminopimelate synthetase, EC 6.3.2.13
   Meso-2,6-Diaminoheptanedioate + ATP + UDP-N-acetylmuramoyl-L-alanyl-D-glutamate => ADP + H+ + Phosphate + UDP-N-acetylmuramoyl-L-alanyl-D-gamma-glutamyl-meso-2,6-diaminopimelate  (cytosol)
   Genes: WP_082042739.1 or WP_082042741.1

95. Alpha-D-glucose cytidylyltransferase, EC 2.7.7.33
   CTP + D-Glucose 1-phosphate + H+ <=> Diphosphate + CDP-glucose  (cytosol)

96. CDP glucose 4 6 dehydratase, EC 4.2.1.45
   CDP-glucose => H2O + CDP-4-dehydro-6-deoxy-D-glucose  (cytosol)

97. CDP 4 dehydro 6 deoxyglucose reductase
   H+ + NADH + CDP-4-dehydro-6-deoxy-D-glucose => H2O + NAD+ + CDP-4-dehydro-3-6-dideoxy-D-glucose  (cytosol)

98. CDP abequose synthase
   H+ + NADH + CDP-4-dehydro-3-6-dideoxy-D-glucose => NAD+ + CDP-abequose  (cytosol)

99. Abequosyl transferase
   CDP-abequose + Undecaprenyl diphosphate galactose-rhamnose-mannose => CDP + H+ + Undecaprenyl diphosphate galactose-rhamnose-mannose-abequose  (cytosol)

100. O-antigen Acetyl-Transferase
   Acetyl-CoA + Undecaprenyl diphosphate galactose-rhamnose-mannose-abequose => CoA + Undecaprenyl diphosphate galactose-rhamnose-mannose-abequose-acetyl  (cytosol)

101. Glucose-1-phosphate thymidylyltransferase, EC 2.7.7.24
   DTTP + D-Glucose 1-phosphate + H+ => DTDPglucose + Diphosphate  (cytosol)
   Genes: WP_040186287.1

102. DTDPglucose 4,6-dehydratase, EC 4.2.1.46
   DTDPglucose => DTDP-4-dehydro-6-deoxy-D-glucose + H2O  (cytosol)
   Genes: WP_040183074.1 or WP_040186284.1 or WP_052448791.1

103. DTDP-4-dehydrorhamnose 3,5-epimerase, EC 5.1.3.13
   DTDP-4-dehydro-6-deoxy-D-glucose => DTDP-4-dehydro-6-deoxy-L-mannose  (cytosol)
   Genes: WP_040186288.1

104. DTDP-4-dehydrorhamnose reductase, EC 1.1.1.133
   DTDP-4-dehydro-6-deoxy-L-mannose + H+ + NADPH => DTDP-L-rhamnose + NADP+  (cytosol)
   Genes: WP_040186285.1

105. Rhamnosyl transferase
   DTDP-L-rhamnose + Undecaprenyl diphosphate galactose => DTDP + H+ + Undecaprenyl diphosphate galactose-rhamnose  (cytosol)

106. Mannosyl transferase
   GDP-D-mannose + Undecaprenyl diphosphate galactose-rhamnose => GDP + H+ + Undecaprenyl diphosphate galactose-rhamnose-mannose  (cytosol)

107. UTP-glucose-1-phosphate uridylyltransferase (irreversible), EC 2.7.7.9
   D-Glucose 1-phosphate + H+ + UTP => Diphosphate + UDPglucose  (cytosol)
   Genes: WP_040186734.1

108. UDPglucose 6-dehydrogenase, EC 1.1.1.22
   H2O + 2 NAD+ + UDPglucose => 3 H+ + 2 NADH + UDP-D-glucuronate  (cytosol)
   Genes: WP_040186326.1 or WP_040186736.1

109. Glutamine-fructose-6-phosphate transaminase, EC 2.6.1.16
   D-Fructose 6-phosphate + L-Glutamine => D-Glucosamine 6-phosphate + L-Glutamate  (cytosol)
   Genes: WP_040183586.1

110. Phosphoglucosamine mutase, EC 5.4.2.10
   D-Glucosamine 1-phosphate <=> D-Glucosamine 6-phosphate  (cytosol)
   Genes: WP_040183903.1

111. Glutamate racemase, EC 5.1.1.3
   D-Glutamate <=> L-Glutamate  (cytosol)
   Genes: WP_040185981.1

112. Murein D,D-carboxypeptidase (murein5px4p) (periplasm), EC 3.4.16.4
   H2O + Two disacharide linked murein units, pentapeptide crosslinked tetrapeptide (A2pm->D-ala) (middle of chain) => D-Alanine + Two disacharide linked murein units, tetrapeptide corsslinked tetrapeptide (A2pm->D-ala) (middle of chain)  (extracellular space)
   Genes: WP_040183374.1

113. Murein D,D-carboxypeptidase (murein5px4px4p) (periplasm), EC 3.4.16.4
   H2O + Three disacharide linked murein units (pentapeptide crosslinked tetrapeptide (A2pm->D-ala) tetrapeptide corsslinked tetrapeptide (A2pm->D-ala)) (middle of chain) => D-Alanine + Three disacharide linked murein units (tetrapeptide crosslinked tetrapeptide (A2pm->D-ala) & tetrapeptide corsslinked tetrapeptide (A2pm->D-ala)) (middle of chain)  (extracellular space)
   Genes: WP_040183374.1

114. Murein D,D-carboxypeptidase (murein5p5p) (periplasm), EC 3.4.16.4
   H2O + Two linked disacharide pentapeptide murein units (uncrosslinked, middle of chain) => D-Alanine + Two linked disacharide pentapeptide and tetrapeptide murein units (uncrosslinked, middle of chain)  (extracellular space)
   Genes: WP_040183374.1

115. Murein D,D-carboxypeptidase (murein5p4p) (periplasm), EC 3.4.16.4
   H2O + Two linked disacharide pentapeptide and tetrapeptide murein units (uncrosslinked, middle of chain) => D-Alanine + Two linked disacharide tetrapeptide murein units (uncrosslinked, middle of chain)  (extracellular space)
   Genes: WP_040183374.1

116. Murein D,D-carboxypeptidase (murein5p3p) (periplasm), EC 3.4.16.4
   H2O + Two linked disacharide pentapeptide and tripeptide murein units (uncrosslinked, middle of chain) => D-Alanine + Two linked disacharide tetrapeptide and tripeptide murein units (uncrosslinked, middle of chain)  (extracellular space)
   Genes: WP_040183374.1

117. Myo-inositol 1-phosphatase, EC 3.1.3.25
   H2O + 1D-myo-Inositol 1-phosphate => Myo-Inositol + Phosphate  (cytosol)
   Genes: WP_040184138.1 or WP_040186633.1

118. Phospholipase A (phosphatidylglycerol)
   H2O + 0.02 Phosphatidylglycerol (Ecoli) => H+ + 0.36 Hexadecanoate (n-C16:0) + 0.07 Hexadecenoate (n-C16:1) + 0.5 Octadecenoate (n-C18:1) + 0.02 Tetradecanoate (n-C14:0) + 0.05 Tetradecenoate (n-C14:1) + 0.02 Acyl-glycerophosphoglycerol (E.coli)  (cytosol)
   Genes: WP_052448747.1

119. Lysophospholipase L (acyl-glycerophosphoglycerol)
   H2O + 0.02 Acyl-glycerophosphoglycerol (E.coli) => Glycerophosphoglycerol + H+ + 0.36 Hexadecanoate (n-C16:0) + 0.07 Hexadecenoate (n-C16:1) + 0.5 Octadecenoate (n-C18:1) + 0.02 Tetradecanoate (n-C14:0) + 0.05 Tetradecenoate (n-C14:1)  (cytosol)

120. Undecaprenyl-diphosphatase
   H2O + Undecaprenyl diphosphate => H+ + Phosphate + Undecaprenyl phosphate  (cytosol)
   Genes: WP_040183589.1

121. Undecaprenol-phosphate galactosephosphotransferase
   2 H+ + Undecaprenyl phosphate + UDPgalactose => UMP + Undecaprenyl diphosphate galactose  (cytosol)

122. Undecaprenyl phosphate 4-amino-4-deoxy L-arabinose synthase
   Undecaprenyl phosphate + Uridine 5''-diphospho-{beta}-4-deoxy-4-amino-L-arabinose => Undecaprenyl phosphate-4-amino-4-deoxy-L-arabinose + UDP  (cytosol)
   Genes: WP_082042695.1

123. Undecaprenyl-diphosphatase (periplasm)
   H2O + Undecaprenyl diphosphate => H+ + Phosphate + Undecaprenyl phosphate  (extracellular space)
   Genes: WP_040183589.1

124. GDP-mannose phyrophosphatase, EC 3.6.1.21
   GDP-D-mannose + H2O => GMP + 2 H+ + D-Mannose 1-phosphate  (cytosol)

125. Mannose-1-phosphate guanylyltransferase (GDP), EC 2.7.7.22
   GDP + H+ + D-Mannose 1-phosphate => GDP-D-mannose + Phosphate  (cytosol)
   Genes: WP_040185562.1 or WP_082042563.1

Subsystem: Cell Envelope Biosynthesis